# Protein modification > lipidation > glycophosphatidylinositol (GPI) anchor addition > GPI pre-assembly > GPI N-acetylglucosamine transferase complex > component PIG-P

Organism: Malus domestica
Source: MapMan bin assignment (PLAZA 5.0)

Genes assigned to this bin (2):
- MD07G1088000
- MD02G1225800

Identifier: 18.3.4.1.1.4
Parent bin: Protein modification > lipidation > glycophosphatidylinositol (GPI) anchor addition > GPI pre-assembly > GPI N-acetylglucosamine transferase complex
